Organism: Beta vulgaris
Source: MapMan bin assignment (PLAZA 5.0)

Genes assigned to this bin (3):
- EL10As8g23889
- EL10As8g23887
- EL10As8g23890

MapMan bin: Cell wall organisation > lignin > monolignol conjugation and polymerization > lignin peroxidase
Identifier: 21.6.2.3
Parent bin: Cell wall organisation > lignin > monolignol conjugation and polymerization
